Pathway: Pantothenate and CoA biosynthesis - Rhodospirillum centenum
KEGG pathway rce00770
Organism: Rhodospirillum centenum (Prokaryotes > Bacteria > Alphaproteobacteria > Rhodospirillum)
Projected from a reference pathway through KEGG orthologs, so not all of it need apply to this organism.
Class: Metabolism > Metabolism of cofactors and vitamins

[Pantothenate biosynthesis, valine/L-aspartate => pantothenate (module M00119, complete in this genome)]
1. L-Valine <=> 3-Methyl-2-oxobutanoic acid. L-Valine + 2-Oxoglutarate <=> 3-Methyl-2-oxobutanoic acid + L-Glutamate (R01214, EC 2.6.1.42). Catalysed by branched-chain amino acid aminotransferase: ilvE (RC1_0573), ilvE (RC1_1891).
2. 3-Methyl-2-oxobutanoic acid => 2-Dehydropantoate. 5,10-Methylenetetrahydrofolate + 3-Methyl-2-oxobutanoic acid + H2O <=> Tetrahydrofolate + 2-Dehydropantoate (R01226, EC 2.1.2.11). Catalysed by 3-methyl-2-oxobutanoate hydroxymethyltransferase: panB (RC1_3500).
3. 2-Dehydropantoate <=> (R)-Pantoate. (R)-Pantoate + NADP+ <=> 2-Dehydropantoate + NADPH + H+ (R02472, EC 1.1.1.169). Catalysed by 2-dehydropantoate 2-reductase: panE (RC1_3452).
4. New starting compound: L-Aspartate => beta-Alanine. L-Aspartate <=> beta-Alanine + CO2 (R00489, EC 4.1.1.11). Catalysed by aspartate 1-decarboxylase: panD (RC1_2273).
5. (R)-Pantoate + beta-Alanine => Pantothenate. ATP + (R)-Pantoate + beta-Alanine <=> AMP + Diphosphate + Pantothenate (R02473, EC 6.3.2.1). Catalysed by pantoate--beta-alanine ligase: panC (RC1_0595).

[Coenzyme A biosynthesis, pantothenate => CoA (module M00120, complete in this genome)]
1. Pantothenate => D-4'-Phosphopantothenate. ATP + Pantothenate <=> ADP + D-4'-Phosphopantothenate (R03018, EC 2.7.1.33). Catalysed by type III pantothenate kinase: RC1_1225.
2. D-4'-Phosphopantothenate => (R)-4'-Phosphopantothenoyl-L-cysteine. CTP + D-4'-Phosphopantothenate + L-Cysteine <=> CMP + Diphosphate + (R)-4'-Phosphopantothenoyl-L-cysteine (R04231, EC 6.3.2.5). Catalysed by phosphopantothenoylcysteine decarboxylase / phosphopantothenate---cysteine ligase: coaBC (RC1_3042).
3. (R)-4'-Phosphopantothenoyl-L-cysteine => Pantetheine 4'-phosphate. (R)-4'-Phosphopantothenoyl-L-cysteine <=> Pantetheine 4'-phosphate + CO2 (R03269, EC 4.1.1.36). Catalysed by phosphopantothenoylcysteine decarboxylase / phosphopantothenate---cysteine ligase: coaBC.
4. Pantetheine 4'-phosphate <=> Dephospho-CoA. ATP + Pantetheine 4'-phosphate <=> Diphosphate + Dephospho-CoA (R03035, EC 2.7.7.3). Catalysed by pantetheine-phosphate adenylyltransferase: coaD (RC1_1060).
5. Dephospho-CoA => CoA. ATP + Dephospho-CoA <=> ADP + CoA (R00130, EC 2.7.1.24). Catalysed by dephospho-CoA kinase: coaE (RC1_2802).

[Further reactions]
  3-Aminopropanal => beta-Alanine. 3-Aminopropanal + NAD+ + H2O <=> beta-Alanine + NADH + H+ (R00904, EC 1.2.1.3). Catalysed by aldehyde dehydrogenase (NAD+): betB (RC1_1358).
  Pantetheine 4'-phosphate <=> Dephospho-CoA. Dephospho-CoA + H2O <=> Pantetheine 4'-phosphate + AMP (R03036, EC 3.6.1.9). Catalysed by nucleoside triphosphate diphosphatase: RC1_0140.
  CoA + Apo-[acyl-carrier protein] => Acyl-carrier protein + Adenosine 3',5'-bisphosphate. CoA + Apo-[acyl-carrier protein] <=> Adenosine 3',5'-bisphosphate + Acyl-carrier protein (R01625, EC 2.7.8.7). Catalysed by holo-[acyl-carrier protein] synthase: acpS (RC1_1496).
  Pyruvate => (S)-2-Acetolactate. (S)-2-Acetolactate + CO2 <=> 2 Pyruvate (R00226, EC 2.2.1.6). Catalysed by acetolactate synthase I/II/III large subunit: ilvI (RC1_1975), ilvG (RC1_1479), ilvB (RC1_0235), RC1_1775; acetolactate synthase I/III small subunit: ilvH (RC1_1974).
  (S)-2-Acetolactate => (R)-2,3-Dihydroxy-3-methylbutanoate. (R)-2,3-Dihydroxy-3-methylbutanoate + NADP+ <=> (S)-2-Acetolactate + NADPH + H+ (R04439, EC 1.1.1.86). Catalysed by ketol-acid reductoisomerase: ilvC (RC1_1973).
  (R)-2,3-Dihydroxy-3-methylbutanoate => 3-Methyl-2-oxobutanoic acid. (R)-2,3-Dihydroxy-3-methylbutanoate <=> 3-Methyl-2-oxobutanoic acid + H2O (R04441, EC 4.2.1.9). Catalysed by dihydroxy-acid dehydratase: ilvD (RC1_1163).
  Pantetheine => Pantetheine 4'-phosphate. ATP + Pantetheine <=> ADP + Pantetheine 4'-phosphate (R02971, EC 2.7.1.33). Catalysed by type III pantothenate kinase: RC1_1225.
  N-((R)-Pantothenoyl)-L-cysteine => (R)-4'-Phosphopantothenoyl-L-cysteine. ATP + N-((R)-Pantothenoyl)-L-cysteine <=> ADP + (R)-4'-Phosphopantothenoyl-L-cysteine (R04391, EC 2.7.1.33). Catalysed by type III pantothenate kinase: RC1_1225.

[Modules complete in this genome]
  Valine/isoleucine biosynthesis, pyruvate => valine / 2-oxobutanoate => isoleucine (M00019)
  Pantothenate biosynthesis, valine/L-aspartate => pantothenate (M00119)
  Coenzyme A biosynthesis, pantothenate => CoA (M00120)
